Solyc02g089190.1 targets
Solanum lycopersicum, PlantRegMap

Method: promoter motif matches that lie in conserved elements or pass the FunTFBS conservation filter

Targets with a functional binding site (FunTFBS) (22):
Solyc10g078750.1, Solyc01g035220.1, Solyc11g010250.1, ABCI8, Solyc09g091390.2, Solyc02g094060.2, Solyc09g059930.1, Solyc08g078970.1, Solyc12g010050.1, Solyc05g014040.1, Solyc03g007300.1, Solyc04g049040.1, CHI1, Solyc07g063750.2, PAL3, Solyc03g113790.2, Solyc09g055740.1, Solyc06g064670.1, Solyc02g090860.2, Solyc09g007660.1, Solyc06g072960.1, Solyc11g067180.1

Targets with a motif in a conserved element (67):
Solyc03g115770.2, Solyc01g098960.1, Solyc03g117640.1, Solyc12g027690.1, Solyc02g011910.1, Solyc09g011780.2, Solyc08g007840.1, Solyc07g017920.1, Solyc11g056350.1, Solyc03g061620.1, Solyc01g096670.2, Solyc01g091470.2, Solyc12g044230.1, Solyc12g049300.1, Solyc01g103190.2, Solyc07g041010.2, Solyc09g065440.2, Solyc01g091400.2, Solyc07g052320.2, Solyc03g098070.2, Solyc01g017460.1, Solyc08g081100.2, Solyc04g007670.1, Solyc04g074480.2, Solyc12g098380.1,
Solyc10g049770.1, Solyc00g019980.2, Solyc01g017470.1, Solyc01g105170.2, Solyc04g082390.2, Solyc01g096140.2, Solyc09g015880.2, Solyc08g081110.2, abz1, Solyc05g010010.1, Solyc12g014200.1, Solyc02g091030.2, Solyc02g087120.2, Solyc05g045740.1, Solyc00g020020.2, Solyc01g094890.2, Solyc09g007890.1, Solyc07g008130.2, Solyc12g096530.1, Solyc11g044620.1, Solyc08g081370.1, Solyc08g062780.1, THox2, Solyc01g017450.1, Solyc10g079130.1,
Solyc08g083400.2, Solyc07g053140.2, Solyc01g007600.2, Solyc04g080960.2, Solyc08g045870.2, Solyc06g043160.1, Solyc08g013920.2, Solyc01g104260.2, Solyc11g070090.1, Solyc09g072680.1, Solyc12g096050.1, Solyc08g005950.2, Solyc03g121610.2, Solyc00g021660.1, Solyc01g079550.2, Solyc01g080050.2, Solyc00g020010.1
